Coenzyme F0 biosynthesis in Nonomuraea polychroma

Class: Cofactor biosynthesis. Proteins placed by automatic annotation (unreviewed entries).

Member: 5-amino-6-(D-ribitylamino)uracil--L-tyrosine 4-hydroxyphenyl transferase (EC 2.5.1.147); 7,8-didemethyl-8-hydroxy-5-deazariboflavin synthase (EC 4.3.1.32). Genes: EDD27_10371 (A0A438MNL6)
  5-amino-6-(D-ribitylamino)uracil + L-tyrosine + S-adenosyl-L-methionine = 5-amino-5-(4-hydroxybenzyl)-6-(D-ribitylimino)-5,6-dihydrouracil + 2-iminoacetate + 5'-deoxyadenosine + L-methionine + H(+) [RHEA:55200]
  5-amino-5-(4-hydroxybenzyl)-6-(D-ribitylimino)-5,6-dihydrouracil + S-adenosyl-L-methionine = 7,8-didemethyl-8-hydroxy-5-deazariboflavin + 5'-deoxyadenosine + L-methionine + NH4(+) + H(+) [RHEA:55204]
